Organism: Triticum turgidum
Source: MapMan bin assignment (PLAZA 5.0)

Genes assigned to this bin (5):
TRITD3Av1G045640, TRITD6Av1G076620, TRITD6Bv1G085940, TRITD7Av1G201580, TRITD7Bv1G143690

MapMan bin: RNA biosynthesis > transcriptional regulation > bZIP  transcription factor superfamily > transcription factor (HY5)
Identifier: 15.5.4.3
Parent bin: RNA biosynthesis > transcriptional regulation > bZIP  transcription factor superfamily
